Gut microbiome atlas model msp_1361: Galactose metabolism
Organism: unclassified Porphyromonas (metagenomic species pangenome msp_1361)
6 reactions.
The model file names no subsystems; reactions are grouped by the subsystem or pathway that their identifiers have in BiGG, VMH, KEGG or MetaCyc, so a group may be only a fragment of its pathway.

- UDP-glucose <=> UDP-galactose in the cytosol. UDPglucose 4-epimerase (EC 5.1.3.2), no gene assigned.
- UDP-glucose + D-Galactose 1-phosphate <=> UDP-galactose + Glucose-1-phosphate in the cytosol. UDPglucose:alpha-D-galactose-1-phosphate uridylyltransferase (EC 2.7.7.12), no gene assigned.
- ATP + D-Tagatose 6-phosphate => ADP + D-Tagatose 1,6-biphosphate in the cytosol. ATP:D-tagatose-6-phosphate 1-phosphotransferase (EC 2.7.1.11, 2.7.1.144, 2.7.1.145, 2.7.1.56), no gene assigned.
- ITP + D-Tagatose 6-phosphate <=> IDP + D-Tagatose 1,6-biphosphate in the cytosol. ITP:D-Tagatose 6-phosphate 1-phosphotransferase (EC 2.7.1.11), no gene assigned.
- CTP + D-Tagatose 6-phosphate => CDP + D-Tagatose 1,6-biphosphate in the cytosol. CTP:D-Tagatose 6-phosphate 1-phosphotransferase (EC 2.7.1.11), no gene assigned.
- UTP + D-Tagatose 6-phosphate => UDP + D-Tagatose 1,6-biphosphate in the cytosol. UTP:D-Tagatose 6-phosphate 1-phosphotransferase (EC 2.7.1.11), no gene assigned.